5-phospho-alpha-D-ribose 1-diphosphate biosynthesis in Limosilactobacillus reuteri subsp. reuteri

Class: Metabolic intermediate biosynthesis. Proteins placed by automatic annotation (unreviewed entries).

Sub-pathway: 5-phospho-alpha-D-ribose 1-diphosphate from D-ribose 5-phosphate (route I)
Step 1 of 1: ribose-phosphate diphosphokinase (EC 2.7.6.1). Genes: prs (Lreu_0221, A5VI17), prs (Lreu_0609, A5VJ52)
  D-ribose 5-phosphate + ATP = 5-phospho-alpha-D-ribose 1-diphosphate + AMP + H(+) [RHEA:15609]
